# DNA damage response > DNA-protein crosslink (DPC) repair

Organism: Helianthus annuus
Source: MapMan bin assignment (PLAZA 5.0)

DNA damage response > DNA-protein crosslink (DPC) repair > tyrosyl-DNA phosphodiesterase (TDP1) (1):
- HanXRQChr16g0504561

DNA damage response > DNA-protein crosslink (DPC) repair > protein component peptidase (WSS1a) (2):
HanXRQChr09g0277351, HanXRQChr11g0333391

Identifier: 14.10
Parent bin: DNA damage response
Child terms with annotated genes: DNA damage response > DNA-protein crosslink (DPC) repair > tyrosyl-DNA phosphodiesterase (TDP1) (1); DNA damage response > DNA-protein crosslink (DPC) repair > protein component peptidase (WSS1a) (2)
